Glycolate biosynthesis in Falsochrobactrum shanghaiense

Class: Organic acid metabolism. Proteins placed by automatic annotation (unreviewed entries).

Sub-pathway: glycolate from 2-phosphoglycolate
Step 1 of 1: phosphoglycolate phosphatase (EC 3.1.3.18). Genes: DKP76_09235 (A0A316J9K8)
  2-phosphoglycolate + H2O = glycolate + phosphate [RHEA:14369]
